Ether lipid metabolism - Aquirhabdus parva
KEGG pathway mbah00565
Organism: Aquirhabdus parva (Prokaryotes > Bacteria > other Gammaproteobacteria > Aquirhabdus)
The steps and any description are KEGG's general ones. This genome's genes are matched to them by orthology.
Class: Metabolism > Lipid metabolism

## Reactions
  O-1-Alk-1-enyl-2-acyl-sn-glycero-3-phosphoethanolamine => 1-(1-Alkenyl)-sn-glycero-3-phosphoethanolamine. O-1-Alk-1-enyl-2-acyl-sn-glycero-3-phosphoethanolamine + H2O <=> 1-(1-Alkenyl)-sn-glycero-3-phosphoethanolamine + Carboxylate (R07379, EC 3.1.1.4). Catalysed by phospholipase A1/A2: HYN46_12480; TAG lipase / steryl ester hydrolase / phospholipase A2 / LPA acyltransferase: HYN46_14580.
  O-1-Alk-1-enyl-2-acyl-sn-glycero-3-phosphoethanolamine => 1-Alkenyl-2-acylglycerol. O-1-Alk-1-enyl-2-acyl-sn-glycero-3-phosphoethanolamine + H2O <=> 1-Alkenyl-2-acylglycerol + Ethanolamine phosphate (R07381, EC 3.1.4.3). Catalysed by phospholipase C: HYN46_00480, HYN46_13255, HYN46_13840, HYN46_12795, HYN46_03445.
  1-Radyl-2-acyl-sn-glycero-3-phosphocholine => 1-Organyl-2-lyso-sn-glycero-3-phosphocholine. 1-Radyl-2-acyl-sn-glycero-3-phosphocholine + H2O <=> 1-Organyl-2-lyso-sn-glycero-3-phosphocholine + Carboxylate (R07387, EC 3.1.1.4). Catalysed by phospholipase A1/A2: HYN46_12480; TAG lipase / steryl ester hydrolase / phospholipase A2 / LPA acyltransferase: HYN46_14580.
  Acylglycerone phosphate => O-Alkylglycerone phosphate. Acylglycerone phosphate + Long-chain alcohol <=> O-Alkylglycerone phosphate + Long-chain acid anion (R04311, EC 2.5.1.26). Catalysed by alkyldihydroxyacetonephosphate synthase: HYN46_14960.
